Organism: Streptococcus pneumoniae TIGR4
Source: SPNE170187Cyc 17.0 (computationally predicted pathway/genome database)

Reaction steps:
1. H+ + NADPH + 7,8-dihydrofolate => NADP+ + tetrahydrofolate (EC 1.5.1.3)
   enzyme: dihydrofolate reductase, encoded by SP_1571; located in cytoplasm
   follows step 3
2. L-serine + tetrahydrofolate <=> 5,10-methylenetetrahydrofolate + glycine + H2O (EC 2.1.2.1)
   enzyme: serine hydroxymethyltransferase, encoded by glyA (SP_1024); located in cytoplasm
3. 5,10-methylenetetrahydrofolate + dUMP <=> dTMP + 7,8-dihydrofolate (EC 2.1.1.45)
   enzyme: thymidylate synthase, encoded by thyA (SP_0669); located in cytoplasm

Genes (3): SP_1571, glyA, thyA

Pathway name: dTMP de novo biosynthesis (mitochondrial)

Identifier: PWY66-385
Pathway class: Pyrimidine Deoxyribonucleotides De Novo Biosynthesis; 2'-Deoxyribonucleotides Biosynthesis
Evidence: computational
